Salicylate biosynthesis

Organism: Arabidopsis halleri
Source: Plant Reactome R-AHA-1119261; GO: salicylic acid biosynthetic process (GO:0009697)

Inferred computationally, by protein orthology, from the curated rice pathway; names of forms and residue numbers follow that pathway's proteins.

Parent pathway: Secondary metabolism

Steps (the source gives no order):

(1) isochorismate synthase, plastid stroma
CRSM → isochorismate
Compartment: plastid stroma
Catalyst: Homologues of ICS1, isochorismate synthase activity (EC 5.4.4.2)
Where:
  CRSM = chorismic acid
  isochorismate = isochorismic acid
  Homologues of ICS1 = any of g01009, g13955

(2) Phenylalanine ammonia-lyase
L-Phe → NH3 + trans-cinnamate
Compartment: cytosol
Catalyst: Homologues of phenylalanine ammonia-lyase (LOC_OS04G43760.1), phenylalanine ammonia-lyase activity (EC 4.3.1.24)
Where:
  L-Phe = L-phenylalanine zwitterion
  trans-cinnamate = trans-cinnamic acid
  Homologues of phenylalanine ammonia-lyase (LOC_OS04G43760.1) = any of g03627, g15765, g20391, g06017
Follows, from another pathway: aromatic amino acid transferase (in Phenylalanine biosynthesis I)
Leads on, in another pathway, to: Trans-cinnamate 4-monooxygenase (in Phenylpropanoid biosynthesis, initial reactions)

Participating genes (6): g01009, g03627, g06017, g13955, g15765, g20391